Regulon: SapurV1A.0213s0310 targets
Species: Salix purpurea
Database: PlantRegMap
Method: promoter scan with the factor's binding motif, no further support

Genes with the motif in their promoter (676):
SapurV1A.0004s0490, SapurV1A.1719s0020, SapurV1A.1151s0120, SapurV1A.0051s0240, SapurV1A.0904s0030, SapurV1A.0096s0180, SapurV1A.0508s0220, SapurV1A.0001s1280, SapurV1A.1334s0060, SapurV1A.0240s0180, SapurV1A.0184s0080, SapurV1A.0477s0020, SapurV1A.0018s0660, SapurV1A.0201s0110, SapurV1A.0070s0680, SapurV1A.0021s0420, SapurV1A.0154s0170, SapurV1A.0137s0130, SapurV1A.0531s0210, SapurV1A.0088s0460, SapurV1A.0013s0670, SapurV1A.2236s0010, SapurV1A.0023s0600, SapurV1A.1195s0090, SapurV1A.0025s0150,
SapurV1A.0065s0050, SapurV1A.0111s0230, SapurV1A.0615s0020, SapurV1A.1047s0030, SapurV1A.0095s0040, SapurV1A.0371s0450, SapurV1A.0576s0110, SapurV1A.1170s0040, SapurV1A.0036s0900, SapurV1A.0796s0130, SapurV1A.0910s0100, SapurV1A.0959s0020, SapurV1A.0262s0350, SapurV1A.1351s0040, SapurV1A.0004s0960, SapurV1A.0002s0640, SapurV1A.0125s0140, SapurV1A.0140s0180, SapurV1A.0622s0090, SapurV1A.0174s0320, SapurV1A.0559s0210, SapurV1A.0602s0180, SapurV1A.0374s0330, SapurV1A.1652s0030, SapurV1A.0850s0120,
SapurV1A.0001s2130, SapurV1A.0198s0010, SapurV1A.4475s0010, SapurV1A.5744s0010, SapurV1A.0277s0040, SapurV1A.0537s0090, SapurV1A.3157s0010, SapurV1A.5766s0010, SapurV1A.0011s0480, SapurV1A.0561s0230, SapurV1A.0583s0040, SapurV1A.0001s2010, SapurV1A.0019s0710, SapurV1A.0215s0420, SapurV1A.1847s0050, SapurV1A.0324s0060, SapurV1A.0132s0150, SapurV1A.1021s0070, SapurV1A.0056s0320, SapurV1A.0625s0060, SapurV1A.0158s0190, SapurV1A.4831s0010, SapurV1A.0391s0070, SapurV1A.5191s0010, SapurV1A.0027s0400,
SapurV1A.1773s0030, SapurV1A.0464s0270, SapurV1A.1824s0020, SapurV1A.0039s0080, SapurV1A.0051s0100, SapurV1A.0910s0160, SapurV1A.1422s0020, SapurV1A.0028s0380, SapurV1A.0176s0520, SapurV1A.0798s0160, SapurV1A.1630s0040, SapurV1A.0316s0120, SapurV1A.1694s0070, SapurV1A.0212s0100, SapurV1A.0084s0290, SapurV1A.0419s0290, SapurV1A.0261s0290, SapurV1A.0096s0190, SapurV1A.0325s0060, SapurV1A.0068s0500, SapurV1A.0869s0060, SapurV1A.0136s0160, SapurV1A.0142s0080, SapurV1A.0294s0390, SapurV1A.0162s0010,
SapurV1A.0722s0180, SapurV1A.0029s0100, SapurV1A.0619s0080, SapurV1A.0603s0080, SapurV1A.0088s0190, SapurV1A.0012s0430, SapurV1A.5426s0020, SapurV1A.0152s0370, SapurV1A.0956s0020, SapurV1A.1034s0040, SapurV1A.2180s0030, SapurV1A.0045s0330, SapurV1A.0466s0160, SapurV1A.0451s0100, SapurV1A.0731s0170, SapurV1A.0006s0500, SapurV1A.1921s0030, SapurV1A.0057s0440, SapurV1A.0518s0220, SapurV1A.1255s0090, SapurV1A.0220s0240, SapurV1A.0186s0340, SapurV1A.0086s0100, SapurV1A.2407s0010, SapurV1A.2756s0030,
SapurV1A.3470s0010, SapurV1A.2551s0020, SapurV1A.1921s0050, SapurV1A.0092s0250, SapurV1A.3359s0020, SapurV1A.0393s0070, SapurV1A.1680s0020, SapurV1A.5270s0010, SapurV1A.0244s0210, SapurV1A.0937s0120, SapurV1A.0792s0020, SapurV1A.0930s0120, SapurV1A.1585s0010, SapurV1A.0361s0060, SapurV1A.1371s0010, SapurV1A.1209s0020, SapurV1A.0489s0200, SapurV1A.1594s0010, SapurV1A.0932s0170, SapurV1A.0052s0030, SapurV1A.5356s0010, SapurV1A.1776s0030, SapurV1A.0215s0260, SapurV1A.0136s0120, SapurV1A.0058s0530,
SapurV1A.1111s0100, SapurV1A.0156s0220, SapurV1A.0150s0340, SapurV1A.2935s0010, SapurV1A.1581s0030, SapurV1A.0508s0190, SapurV1A.0029s0730, SapurV1A.0543s0010, SapurV1A.0542s0220, SapurV1A.0196s0260, SapurV1A.0329s0080, SapurV1A.0232s0130, SapurV1A.0303s0050, SapurV1A.0023s0230, SapurV1A.0061s0010, SapurV1A.4132s0010, SapurV1A.0316s0130, SapurV1A.0130s0470, SapurV1A.0017s0920, SapurV1A.0159s0390, SapurV1A.3115s0010, SapurV1A.0041s0790, SapurV1A.0347s0210, SapurV1A.0638s0010, SapurV1A.0066s0200,
SapurV1A.2877s0010, SapurV1A.0048s0810, SapurV1A.4646s0010, SapurV1A.0910s0130, SapurV1A.0014s0220, SapurV1A.0096s0210, SapurV1A.0020s0360, SapurV1A.0224s0040, SapurV1A.0262s0090, SapurV1A.0527s0240, SapurV1A.0044s0260, SapurV1A.0619s0160, SapurV1A.1549s0020, SapurV1A.1651s0050, SapurV1A.0843s0150, SapurV1A.0016s0730, SapurV1A.2612s0020, SapurV1A.2588s0020, SapurV1A.0135s0300, SapurV1A.0024s0820, SapurV1A.0026s0290, SapurV1A.0352s0220, SapurV1A.0885s0150, SapurV1A.0490s0080, SapurV1A.0118s0380,
SapurV1A.0851s0010, SapurV1A.0410s0010, SapurV1A.0678s0120, SapurV1A.0033s0010, SapurV1A.0682s0020, SapurV1A.0276s0180, SapurV1A.2640s0030, SapurV1A.0178s0040, SapurV1A.0430s0140, SapurV1A.0019s0880, SapurV1A.1438s0040, SapurV1A.0044s0430, SapurV1A.0102s0200, SapurV1A.2697s0030, SapurV1A.1156s0020, SapurV1A.0255s0250, SapurV1A.2479s0010, SapurV1A.0202s0450, SapurV1A.0277s0110, SapurV1A.1012s0110, SapurV1A.0168s0040, SapurV1A.0381s0080, SapurV1A.0588s0170, SapurV1A.0441s0230, SapurV1A.6880s0010,
SapurV1A.0033s0730, SapurV1A.1470s0090, SapurV1A.1388s0020, SapurV1A.0001s0300, SapurV1A.0229s0030, SapurV1A.0407s0130, SapurV1A.0005s0430, SapurV1A.1012s0100, SapurV1A.0243s0120, SapurV1A.0271s0150, SapurV1A.0002s0240, SapurV1A.0058s0320, SapurV1A.0311s0180, SapurV1A.0258s0090, SapurV1A.1472s0070, SapurV1A.0008s0220, SapurV1A.0088s0210, SapurV1A.0308s0280, SapurV1A.0021s0290, SapurV1A.0333s0320, SapurV1A.0268s0020, SapurV1A.0393s0080, SapurV1A.0482s0140, SapurV1A.0031s0230, SapurV1A.0272s0110,
SapurV1A.0545s0110, SapurV1A.0112s0230, SapurV1A.0028s0480, SapurV1A.3497s0030, SapurV1A.0110s0030, SapurV1A.0035s0590, SapurV1A.0010s0310, SapurV1A.0368s0200, SapurV1A.0815s0070, SapurV1A.0592s0140, SapurV1A.0685s0030, SapurV1A.0201s0150, SapurV1A.0008s0620, SapurV1A.0193s0010, SapurV1A.0429s0170, SapurV1A.1077s0040, SapurV1A.1132s0010, SapurV1A.1573s0030, SapurV1A.1038s0110, SapurV1A.0871s0050, SapurV1A.5238s0020, SapurV1A.0049s0120, SapurV1A.0549s0090, SapurV1A.1445s0070, SapurV1A.0011s0040,
SapurV1A.0587s0040, SapurV1A.0298s0080, SapurV1A.0156s0240, SapurV1A.0335s0120, SapurV1A.0001s2950, SapurV1A.0777s0130, SapurV1A.0382s0300, SapurV1A.1425s0030, SapurV1A.2118s0010, SapurV1A.1119s0050, SapurV1A.0408s0120, SapurV1A.0557s0100, SapurV1A.1253s0020, SapurV1A.0412s0110, SapurV1A.0266s0530, SapurV1A.0264s0380, SapurV1A.2346s0010, SapurV1A.0517s0230, SapurV1A.0021s0070, SapurV1A.0752s0010, SapurV1A.3706s0010, SapurV1A.0290s0190, SapurV1A.0101s0210, SapurV1A.1065s0140, SapurV1A.3469s0010,
SapurV1A.0678s0140, SapurV1A.0224s0060, SapurV1A.1191s0040, SapurV1A.1651s0060, SapurV1A.0011s0520, SapurV1A.1210s0020, SapurV1A.0086s0260, SapurV1A.0601s0220, SapurV1A.0667s0060, SapurV1A.0429s0260, SapurV1A.0063s0260, SapurV1A.0649s0030, SapurV1A.0059s0780, SapurV1A.0316s0030, SapurV1A.1264s0090, SapurV1A.0031s0500, SapurV1A.0612s0220, SapurV1A.0373s0070, SapurV1A.0220s0380, SapurV1A.0432s0110, SapurV1A.0131s0300, SapurV1A.0431s0110, SapurV1A.3406s0020, SapurV1A.0189s0270, SapurV1A.1221s0060,
SapurV1A.0423s0150, SapurV1A.0338s0130, SapurV1A.0645s0110, SapurV1A.0110s0120, SapurV1A.0690s0210, SapurV1A.0790s0030, SapurV1A.1071s0100, SapurV1A.2242s0040, SapurV1A.3270s0020, SapurV1A.1194s0060, SapurV1A.0019s1030, SapurV1A.0524s0090, SapurV1A.0312s0080, SapurV1A.0325s0260, SapurV1A.0015s0020, SapurV1A.0273s0030, SapurV1A.0114s0070, SapurV1A.0422s0200, SapurV1A.1359s0010, SapurV1A.0250s0040, SapurV1A.3635s0020, SapurV1A.0020s0470, SapurV1A.0201s0080, SapurV1A.0294s0250, SapurV1A.1055s0040,
SapurV1A.0008s0230, SapurV1A.0161s0220, SapurV1A.0089s0500, SapurV1A.0004s0410, SapurV1A.0005s1320, SapurV1A.0063s0280, SapurV1A.0313s0130, SapurV1A.0002s1240, SapurV1A.0237s0490, SapurV1A.0951s0060, SapurV1A.0691s0010, SapurV1A.0028s0450, SapurV1A.2705s0020, SapurV1A.2028s0030, SapurV1A.0650s0090, SapurV1A.0143s0070, SapurV1A.0784s0070, SapurV1A.0338s0090, SapurV1A.0407s0310, SapurV1A.5053s0010, SapurV1A.0006s1480, SapurV1A.0014s0130, SapurV1A.0382s0250, SapurV1A.0022s0070, SapurV1A.1815s0030,
SapurV1A.0127s0120, SapurV1A.0180s0090, SapurV1A.0177s0300, SapurV1A.0057s0360, SapurV1A.0214s0180, SapurV1A.0383s0150, SapurV1A.0219s0210, SapurV1A.0599s0030, SapurV1A.0599s0020, SapurV1A.0001s0750, SapurV1A.0161s0200, SapurV1A.1450s0090, SapurV1A.2416s0010, SapurV1A.3638s0010, SapurV1A.0490s0190, SapurV1A.0777s0120, SapurV1A.1225s0040, SapurV1A.0766s0180, SapurV1A.0081s0130, SapurV1A.0306s0320, SapurV1A.0040s0550, SapurV1A.0020s0180, SapurV1A.0138s0160, SapurV1A.0585s0130, SapurV1A.0306s0190,
SapurV1A.0090s0650, SapurV1A.2941s0020, SapurV1A.0635s0110, SapurV1A.0158s0300, SapurV1A.0532s0240, SapurV1A.2371s0030, SapurV1A.0083s0260, SapurV1A.0315s0090, SapurV1A.0243s0420, SapurV1A.0798s0190, SapurV1A.0093s0410, SapurV1A.0138s0130, SapurV1A.0086s0670, SapurV1A.0294s0380, SapurV1A.0229s0290, SapurV1A.0028s0070, SapurV1A.0500s0170, SapurV1A.0818s0080, SapurV1A.0219s0190, SapurV1A.0382s0040, SapurV1A.1565s0030, SapurV1A.1148s0100, SapurV1A.0459s0030, SapurV1A.0359s0110, SapurV1A.0508s0210,
SapurV1A.0136s0020, SapurV1A.0525s0180, SapurV1A.0574s0110, SapurV1A.0829s0070, SapurV1A.0451s0020, SapurV1A.0387s0080, SapurV1A.3215s0030, SapurV1A.0063s0270, SapurV1A.0699s0230, SapurV1A.0065s0390, SapurV1A.0718s0100, SapurV1A.0587s0260, SapurV1A.0187s0310, SapurV1A.0527s0060, SapurV1A.0465s0220, SapurV1A.0100s0150, SapurV1A.0056s0680, SapurV1A.1414s0020, SapurV1A.1719s0050, SapurV1A.0219s0330, SapurV1A.0305s0190, SapurV1A.0752s0140, SapurV1A.0136s0090, SapurV1A.0346s0020, SapurV1A.0061s0160,
SapurV1A.0175s0210, SapurV1A.1773s0040, SapurV1A.0297s0180, SapurV1A.1514s0030, SapurV1A.0424s0130, SapurV1A.1625s0030, SapurV1A.0739s0160, SapurV1A.1557s0040, SapurV1A.0103s0320, SapurV1A.3241s0010, SapurV1A.0861s0100, SapurV1A.1874s0040, SapurV1A.0151s0320, SapurV1A.0083s0510, SapurV1A.4755s0010, SapurV1A.0674s0030, SapurV1A.1578s0050, SapurV1A.0589s0170, SapurV1A.0149s0160, SapurV1A.1334s0090, SapurV1A.0023s0510, SapurV1A.1041s0060, SapurV1A.0632s0190, SapurV1A.1817s0030, SapurV1A.2748s0010,
SapurV1A.0081s0340, SapurV1A.0345s0220, SapurV1A.0798s0150, SapurV1A.0734s0080, SapurV1A.0559s0370, SapurV1A.0762s0110, SapurV1A.0019s0450, SapurV1A.0001s1440, SapurV1A.0773s0170, SapurV1A.0052s0320, SapurV1A.3566s0020, SapurV1A.0398s0280, SapurV1A.6879s0010, SapurV1A.4713s0010, SapurV1A.1085s0010, SapurV1A.2470s0020, SapurV1A.0252s0040, SapurV1A.0011s0050, SapurV1A.1083s0100, SapurV1A.0043s0430, SapurV1A.0008s0890, SapurV1A.0084s0100, SapurV1A.0173s0090, SapurV1A.0050s0130, SapurV1A.0031s0470,
SapurV1A.7246s0010, SapurV1A.0881s0090, SapurV1A.1691s0020, SapurV1A.0197s0320, SapurV1A.0076s0410, SapurV1A.0178s0150, SapurV1A.1874s0030, SapurV1A.0005s1330, SapurV1A.0048s0350, SapurV1A.0036s0510, SapurV1A.0856s0040, SapurV1A.0492s0040, SapurV1A.0058s0590, SapurV1A.0055s0180, SapurV1A.0750s0130, SapurV1A.0288s0140, SapurV1A.0841s0080, SapurV1A.0298s0090, SapurV1A.1012s0120, SapurV1A.1173s0010, SapurV1A.0136s0150, SapurV1A.0412s0120, SapurV1A.0262s0080, SapurV1A.1901s0010, SapurV1A.2470s0010,
SapurV1A.0207s0060, SapurV1A.0788s0180, SapurV1A.1079s0100, SapurV1A.0002s1230, SapurV1A.0124s0130, SapurV1A.0021s0220, SapurV1A.0523s0180, SapurV1A.0412s0100, SapurV1A.0330s0090, SapurV1A.0002s0100, SapurV1A.0737s0050, SapurV1A.0272s0040, SapurV1A.0730s0080, SapurV1A.0649s0080, SapurV1A.0219s0430, SapurV1A.2771s0030, SapurV1A.2010s0010, SapurV1A.0010s0050, SapurV1A.0243s0350, SapurV1A.2121s0010, SapurV1A.0053s0570, SapurV1A.0021s0240, SapurV1A.0762s0120, SapurV1A.0129s0330, SapurV1A.0008s0820,
SapurV1A.0040s0030, SapurV1A.0207s0240, SapurV1A.0195s0050, SapurV1A.0039s0420, SapurV1A.0037s0730, SapurV1A.0854s0050, SapurV1A.0678s0070, SapurV1A.0066s0140, SapurV1A.1081s0010, SapurV1A.2374s0010, SapurV1A.0391s0090, SapurV1A.0835s0010, SapurV1A.5725s0010, SapurV1A.0096s0250, SapurV1A.0954s0050, SapurV1A.0006s0080, SapurV1A.0034s0020, SapurV1A.1964s0010, SapurV1A.1055s0150, SapurV1A.0908s0050, SapurV1A.0984s0020, SapurV1A.0054s0540, SapurV1A.0261s0330, SapurV1A.0260s0300, SapurV1A.0924s0180,
SapurV1A.0569s0050, SapurV1A.0262s0010, SapurV1A.2873s0020, SapurV1A.0398s0050, SapurV1A.0342s0090, SapurV1A.0083s0280, SapurV1A.5927s0010, SapurV1A.1469s0080, SapurV1A.0153s0160, SapurV1A.0150s0130, SapurV1A.0394s0050, SapurV1A.0368s0040, SapurV1A.2497s0030, SapurV1A.0477s0200, SapurV1A.0512s0100, SapurV1A.0533s0240, SapurV1A.0032s0690, SapurV1A.0241s0110, SapurV1A.0016s1260, SapurV1A.1652s0050, SapurV1A.0036s0490, SapurV1A.0122s0200, SapurV1A.0020s0640, SapurV1A.0389s0290, SapurV1A.0222s0350,
SapurV1A.0823s0160, SapurV1A.0423s0080, SapurV1A.0743s0010, SapurV1A.1761s0040, SapurV1A.0825s0060, SapurV1A.4711s0010, SapurV1A.1346s0040, SapurV1A.0688s0020, SapurV1A.0488s0090, SapurV1A.0052s0360, SapurV1A.0735s0090, SapurV1A.0186s0030, SapurV1A.0196s0280, SapurV1A.1743s0030, SapurV1A.1598s0010, SapurV1A.0441s0040, SapurV1A.0082s0070, SapurV1A.0153s0200, SapurV1A.0045s0750, SapurV1A.0456s0010, SapurV1A.0521s0150, SapurV1A.0805s0020, SapurV1A.1584s0020, SapurV1A.0018s0760, SapurV1A.0222s0410,
SapurV1A.0266s0100, SapurV1A.0086s0680, SapurV1A.0517s0060, SapurV1A.0115s0440, SapurV1A.0126s0090, SapurV1A.1585s0030, SapurV1A.0097s0180, SapurV1A.0982s0020, SapurV1A.3632s0010, SapurV1A.0338s0220, SapurV1A.2789s0010, SapurV1A.0460s0110, SapurV1A.0064s0210, SapurV1A.2426s0030, SapurV1A.1160s0090, SapurV1A.2767s0010, SapurV1A.1172s0090, SapurV1A.0423s0070, SapurV1A.0061s0270, SapurV1A.5672s0010, SapurV1A.1836s0010, SapurV1A.3790s0010, SapurV1A.0871s0040, SapurV1A.0095s0320, SapurV1A.0302s0220,
SapurV1A.0460s0060, SapurV1A.0263s0210, SapurV1A.0753s0060, SapurV1A.0654s0070, SapurV1A.0413s0010, SapurV1A.0366s0020, SapurV1A.5931s0010, SapurV1A.0093s0100, SapurV1A.0729s0180, SapurV1A.0542s0240, SapurV1A.0147s0180, SapurV1A.0016s0230, SapurV1A.0645s0030, SapurV1A.0059s0720, SapurV1A.0822s0040, SapurV1A.0123s0370, SapurV1A.0038s0280, SapurV1A.0458s0040, SapurV1A.0805s0030, SapurV1A.0777s0080, SapurV1A.0809s0120, SapurV1A.1099s0010, SapurV1A.0331s0210, SapurV1A.0532s0090, SapurV1A.0712s0120,
SapurV1A.0927s0080
